Carbohydrate-active enzymes of one genome, by CAZy family (JGI protein ids).
Glycoside Hydrolases (GH) in 222 proteins; GlycosylTransferases (GT) in 90 proteins; Polysaccharide Lyases (PL) in 2 proteins; Carbohydrate Esterases (CE) in 12 proteins; Auxiliary Activitys (AA) in 43 proteins; Carbohydrate-Binding Modules (CBM) in 34 proteins

GH1
  4532
  9403
  593
GH2
  9883
  9286
  9290
  1524
  6666
GH3
  3505
  102
  6634
  9384
  672
  6344
  2635
  7401
  9849
  1875
  557
  1634
  5380
  9862
GH5
  6949
  6442
  61
  4488
  3078
  5866
  2270
  2076
  7929
  5478
GH5+CBM1
  6956
GH7
  1905
  5000
GH7+CBM1
  6958
GH11
  8351
GH12
  9385
  9385
GH13
  5197
  2260
  7317
  9742
  641
  2261
  7318
  9445
  1393
  775
GH13+CBM20
  9063
GH13+GH133
  8080
GH13+GT5
  7411
  776
GH15
  5196
  3664
GH15+CBM20
  9062
  9447
GH16
  8368
  7734
  6283
  4171
  7660
  8213
  6879
  4641
GH17
  8821
  2835
  5098
  9252
  1442
GH18
  8736
  1396
  1900
  2762
  2650
  1089
  4103
  2694
  7481
  2763
  2978
  2690
  2232
GH18+CBM18+GH18
  2235
GH18+CBM19
  1994
GH20
  5150
  5856
GH27
  763
  6163
  7650
  1483
  764
  7063
GH27+CBM13
  8229
GH28
  1562
  1130
  5361
  5815
  4277
  1649
  7303
GH29
  3184
GH30
  4864
  2511
GH31
  1523
  1294
  6900
  6897
  9448
  2610
GH31+CBM20+GH31
  6855
GH35
  9210
  139
  708
  9798
  7120
  5253
GH36
  2198
  5022
GH37
  3961
GH38
  9531
  8386
GH39
  5654
  5653
  6357
GH43
  2857
  2033
  3675
  9856
  6304
  9872
GH45
  8021
GH47
  1985
  5315
  3403
  8557
  8824
  6280
  9421
  1984
GH51
  4473
  9860
GH55
  9719
  1029
  2277
  512
GH63
  5442
GH64
  6156
  1886
GH65
  5713
GH67
  1752
GH71
  4043
  4863
  4044
  2747
  8778
  9282
GH71+CBM24+CBM24+CBM24
  8779
GH72
  231
  1935
  445
GH72+CBM43
  2753
  8481
  8818
GH75
  872
GH76
  1035
  5367
  6844
  1346
  1553
GH78
  3506
  5814
  6508
  311
GH79
  959
  9893
  1098
GH81
  4296
GH88
  1456
GH92
  6945
  3691
  4764
  5563
  9825
  1428
GH93
  4605
  1028
GH95
  2035
  2211
GH105
  6369
GH114
  2142
GH115
  6922
GH125
  2177
  8305
GH127
  3030
GH128
  7870
  4661
GH131
  6250
GH132
  3255
  6974
GH135
  8120
  2143
GH139
  6509
GH152
  7983
GH154
  1454
GH162
  4534
GHnc
  5159
  9896
  7301
  634
  1030
  4876
  1152
  7304
  3644
  5714
GT1
  4506
  1237
  3948
  9046
  3106
  1761
GT2
  9790
  9329
  2900
  8572
  5093
  6504
  5594
  5595
  8338
  9547
  5778
GT3
  7642
GT4
  809
  3189
  1249
  283
  7257
GT8
  1597
  69
  7198
  1471
  1676
GT15
  3742
  8424
  7621
  9071
GT20
  9649
  7543
  4053
  7749
  4052
  1698
GT21
  2710
GT22
  7025
  7685
  862
  6800
GT24
  3128
GT25
  5758
GT31
  5527
  9450
GT32
  5447
  5446
  2858
  7150
GT33
  4721
GT34
  6321
  8955
GT35
  9593
GT39
  1589
  7821
  7788
GT41
  4151
GT48
  8819
GT50
  9882
GT57
  8294
  8415
GT58
  2309
GT59
  7459
GT62
  1983
  1155
  8237
GT66
  7794
GT69
  6527
  6395
  1157
  6203
GT71
  7173
  271
  8008
GT76
  6110
  6899
GT90
  9123
  9477
  67
  4170
GTnc
  7221
  2245
  326
  4037
  310
  3041
PL7
  8761
PL42
  1100
CE4
  6244
CE5
  9217
  690
  2919
CE8
  8430
CE9
  677
CE15
  9852
CE16
  2923
  4702
  4463
AA1
  4456
  4468
  9739
  4705
  7921
  559
  6866
  8052
  2620
AA2
  4741
  6796
AA3
  8760
  1726
  547
  7733
  411
  1430
  534
  7775
  1452
  6535
  3768
  2188
  6936
  9607
  3158
  8448
  7361
  8436
  4694
AA4
  9857
  361
  4201
  4317
AA6
  4106
AA9
  987
  329
AA9+CBM1
  9871
AA11
  8655
  2576
  6932
AA14
  7290
CBM1+GH6
  8446
CBM18+AA5
  2241
CBM18+CBM18
  8737
CBM18+CE4
  292
CBM18+GH16
  7890
CBM18+GH18
  7381
CBM18+GH18+CBM50
  6484
CBM21
  6989
CBM48
  7171
  9618
CBM48+GH13
  5567
CBM50
  1090
CBM50+CBM18+CBM18+CBM18
  8738
CBM50+CBM18+GH18
  3927
CBM50+CBM50
  9279
CBM63
  2914
CBM87+CE18
  2141

This is Rasamsonia byssochlamydoides NRRL 3658 (Rasby1).